Reactions with no subsystem in Saccharomyces cerevisiae S288C (part 8 of 21)
Subsystem of PanModelwithfullOG (Yeast-Species-GEMs, pan), a genome-scale metabolic model of Saccharomyces cerevisiae S288C. It holds 2502 reactions and 2359 genes.

749. inositol phosphomannosylinositol phosphoceramide B (C26) [Golgi] SLIME rxn (r_1484)
   inositol phosphomannosylinositol phosphoceramide B (C26) [Golgi] -> 1.34258 inositol phosphomannosylinositol phosphoceramide backbone [Golgi] + 0.284483 C18:0 chain [cytoplasm] + 0.396698 C26:0 chain [cytoplasm]
   Note: NOTES: pseudo-reaction part of the SLIMEr formalism (PR #112); units in mg/gDWh

750. M(IP)2C transport (r_1926)
   inositol phosphomannosylinositol phosphoceramide B (C26) [Golgi] <-> inositol phosphomannosylinositol phosphoceramide B (C26) [endoplasmic reticulum]

751. inositolphosphotransferase (PI (1-16:1, 2-16:1) MIPC-B (C26)) (r_3389), EC 2.-.-.-
   mannosylinositol phosphorylceramide B (C26) [Golgi] + 1-phosphatidyl-1D-myo-inositol (1-16:1, 2-16:1) [Golgi membrane] -> inositol phosphomannosylinositol phosphoceramide B (C26) [Golgi] + diglyceride (1-16:1, 2-16:1) [Golgi membrane]
   Genes: IPT1 [YDR072C]

752. inositolphosphotransferase (PI (1-18:0, 2-16:1) MIPC-B (C26)) (r_3390), EC 2.-.-.-
   mannosylinositol phosphorylceramide B (C26) [Golgi] + 1-phosphatidyl-1D-myo-inositol (1-18:0, 2-16:1) [Golgi membrane] -> inositol phosphomannosylinositol phosphoceramide B (C26) [Golgi] + diglyceride (1-18:0, 2-16:1) [Golgi membrane]
   Genes: IPT1 [YDR072C]

753. inositolphosphotransferase (PI (1-18:1, 2-16:1) MIPC-B (C26)) (r_3391), EC 2.-.-.-
   mannosylinositol phosphorylceramide B (C26) [Golgi] + 1-phosphatidyl-1D-myo-inositol (1-18:1, 2-16:1) [Golgi membrane] -> inositol phosphomannosylinositol phosphoceramide B (C26) [Golgi] + diglyceride (1-18:1, 2-16:1) [Golgi membrane]
   Genes: IPT1 [YDR072C]

754. inositolphosphotransferase (PI (1-16:0, 2-18:1) MIPC-B (C26)) (r_3392), EC 2.-.-.-
   mannosylinositol phosphorylceramide B (C26) [Golgi] + 1-phosphatidyl-1D-myo-inositol (1-16:0, 2-18:1) [Golgi membrane] -> inositol phosphomannosylinositol phosphoceramide B (C26) [Golgi] + diglyceride (1-16:0, 2-18:1) [Golgi membrane]
   Genes: IPT1 [YDR072C]

755. inositolphosphotransferase (PI (1-16:1, 2-18:1) MIPC-B (C26)) (r_3393), EC 2.-.-.-
   mannosylinositol phosphorylceramide B (C26) [Golgi] + 1-phosphatidyl-1D-myo-inositol (1-16:1, 2-18:1) [Golgi membrane] -> inositol phosphomannosylinositol phosphoceramide B (C26) [Golgi] + diglyceride (1-16:1, 2-18:1) [Golgi membrane]
   Genes: IPT1 [YDR072C]

756. inositolphosphotransferase (PI (1-18:0, 2-18:1) MIPC-B (C26)) (r_3394), EC 2.-.-.-
   mannosylinositol phosphorylceramide B (C26) [Golgi] + 1-phosphatidyl-1D-myo-inositol (1-18:0, 2-18:1) [Golgi membrane] -> inositol phosphomannosylinositol phosphoceramide B (C26) [Golgi] + diglyceride (1-18:0, 2-18:1) [Golgi membrane]
   Genes: IPT1 [YDR072C]

757. inositolphosphotransferase (PI (1-18:1, 2-18:1) MIPC-B (C26)) (r_3395), EC 2.-.-.-
   mannosylinositol phosphorylceramide B (C26) [Golgi] + 1-phosphatidyl-1D-myo-inositol (1-18:1, 2-18:1) [Golgi membrane] -> inositol phosphomannosylinositol phosphoceramide B (C26) [Golgi] + diglyceride (1-18:1, 2-18:1) [Golgi membrane]
   Genes: IPT1 [YDR072C]

758. mannosylinositol phosphorylceramide B (C26) [Golgi] SLIME rxn (r_1516)
   mannosylinositol phosphorylceramide B (C26) [Golgi] -> 1.10046 mannosylinositol phosphorylceramide backbone [Golgi] + 0.284483 C18:0 chain [cytoplasm] + 0.396698 C26:0 chain [cytoplasm]
   Note: NOTES: pseudo-reaction part of the SLIMEr formalism (PR #112); units in mg/gDWh

759. MIPC transport (r_1943)
   mannosylinositol phosphorylceramide B (C26) [Golgi] <-> mannosylinositol phosphorylceramide B (C26) [endoplasmic reticulum]

760. MIPC synthase (r_0753), EC 2.-.-.-, 2.4.-.-
   GDP-alpha-D-mannose + inositol-P-ceramide C (C24) -> GDP + mannosylinositol phosphorylceramide C (C24)  (Golgi)
   Genes: CSG2 [YBR036C] and SUR1 [YPL057C]

761. inositolphosphotransferase (PI (1-16:0, 2-16:1) MIPC-C (C24)) (r_3396), EC 2.-.-.-
   mannosylinositol phosphorylceramide C (C24) [Golgi] + 1-phosphatidyl-1D-myo-inositol (1-16:0, 2-16:1) [Golgi membrane] -> inositol phosphomannosylinositol phosphoceramide C (C24) [Golgi] + diglyceride (1-16:0, 2-16:1) [Golgi membrane]
   Genes: IPT1 [YDR072C]

762. inositol phosphomannosylinositol phosphoceramide C (C24) [Golgi] SLIME rxn (r_1485)
   inositol phosphomannosylinositol phosphoceramide C (C24) [Golgi] -> 1.33053 inositol phosphomannosylinositol phosphoceramide backbone [Golgi] + 0.284483 C18:0 chain [cytoplasm] + 0.368644 C24:0 chain [cytoplasm]
   Note: NOTES: pseudo-reaction part of the SLIMEr formalism (PR #112); units in mg/gDWh

763. M(IP)2C transport (r_1923)
   inositol phosphomannosylinositol phosphoceramide C (C24) [Golgi] <-> inositol phosphomannosylinositol phosphoceramide C (C24) [endoplasmic reticulum]

764. inositolphosphotransferase (PI (1-16:1, 2-16:1) MIPC-C (C24)) (r_3397), EC 2.-.-.-
   mannosylinositol phosphorylceramide C (C24) [Golgi] + 1-phosphatidyl-1D-myo-inositol (1-16:1, 2-16:1) [Golgi membrane] -> inositol phosphomannosylinositol phosphoceramide C (C24) [Golgi] + diglyceride (1-16:1, 2-16:1) [Golgi membrane]
   Genes: IPT1 [YDR072C]

765. inositolphosphotransferase (PI (1-18:0, 2-16:1) MIPC-C (C24)) (r_3398), EC 2.-.-.-
   mannosylinositol phosphorylceramide C (C24) [Golgi] + 1-phosphatidyl-1D-myo-inositol (1-18:0, 2-16:1) [Golgi membrane] -> inositol phosphomannosylinositol phosphoceramide C (C24) [Golgi] + diglyceride (1-18:0, 2-16:1) [Golgi membrane]
   Genes: IPT1 [YDR072C]

766. inositolphosphotransferase (PI (1-18:1, 2-16:1) MIPC-C (C24)) (r_3399), EC 2.-.-.-
   mannosylinositol phosphorylceramide C (C24) [Golgi] + 1-phosphatidyl-1D-myo-inositol (1-18:1, 2-16:1) [Golgi membrane] -> inositol phosphomannosylinositol phosphoceramide C (C24) [Golgi] + diglyceride (1-18:1, 2-16:1) [Golgi membrane]
   Genes: IPT1 [YDR072C]

767. inositolphosphotransferase (PI (1-16:0, 2-18:1) MIPC-C (C24)) (r_3400), EC 2.-.-.-
   mannosylinositol phosphorylceramide C (C24) [Golgi] + 1-phosphatidyl-1D-myo-inositol (1-16:0, 2-18:1) [Golgi membrane] -> inositol phosphomannosylinositol phosphoceramide C (C24) [Golgi] + diglyceride (1-16:0, 2-18:1) [Golgi membrane]
   Genes: IPT1 [YDR072C]

768. inositolphosphotransferase (PI (1-16:1, 2-18:1) MIPC-C (C24)) (r_3401), EC 2.-.-.-
   mannosylinositol phosphorylceramide C (C24) [Golgi] + 1-phosphatidyl-1D-myo-inositol (1-16:1, 2-18:1) [Golgi membrane] -> inositol phosphomannosylinositol phosphoceramide C (C24) [Golgi] + diglyceride (1-16:1, 2-18:1) [Golgi membrane]
   Genes: IPT1 [YDR072C]

769. inositolphosphotransferase (PI (1-18:0, 2-18:1) MIPC-C (C24)) (r_3402), EC 2.-.-.-
   mannosylinositol phosphorylceramide C (C24) [Golgi] + 1-phosphatidyl-1D-myo-inositol (1-18:0, 2-18:1) [Golgi membrane] -> inositol phosphomannosylinositol phosphoceramide C (C24) [Golgi] + diglyceride (1-18:0, 2-18:1) [Golgi membrane]
   Genes: IPT1 [YDR072C]

770. inositolphosphotransferase (PI (1-18:1, 2-18:1) MIPC-C (C24)) (r_3403), EC 2.-.-.-
   mannosylinositol phosphorylceramide C (C24) [Golgi] + 1-phosphatidyl-1D-myo-inositol (1-18:1, 2-18:1) [Golgi membrane] -> inositol phosphomannosylinositol phosphoceramide C (C24) [Golgi] + diglyceride (1-18:1, 2-18:1) [Golgi membrane]
   Genes: IPT1 [YDR072C]

771. mannosylinositol phosphorylceramide C (C24) [Golgi] SLIME rxn (r_1511)
   mannosylinositol phosphorylceramide C (C24) [Golgi] -> 1.08841 mannosylinositol phosphorylceramide backbone [Golgi] + 0.284483 C18:0 chain [cytoplasm] + 0.368644 C24:0 chain [cytoplasm]
   Note: NOTES: pseudo-reaction part of the SLIMEr formalism (PR #112); units in mg/gDWh

772. MIPC transport (r_1940)
   mannosylinositol phosphorylceramide C (C24) [Golgi] <-> mannosylinositol phosphorylceramide C (C24) [endoplasmic reticulum]

773. MIPC synthase (r_0754), EC 2.-.-.-, 2.4.-.-
   GDP-alpha-D-mannose + inositol-P-ceramide C (C26) -> GDP + mannosylinositol phosphorylceramide C (C26)  (Golgi)
   Genes: CSG2 [YBR036C] and SUR1 [YPL057C]

774. inositolphosphotransferase (PI (1-16:0, 2-16:1) MIPC-C (C26)) (r_3404), EC 2.-.-.-
   mannosylinositol phosphorylceramide C (C26) [Golgi] + 1-phosphatidyl-1D-myo-inositol (1-16:0, 2-16:1) [Golgi membrane] -> inositol phosphomannosylinositol phosphoceramide C (C26) [Golgi] + diglyceride (1-16:0, 2-16:1) [Golgi membrane]
   Genes: IPT1 [YDR072C]

775. inositol phosphomannosylinositol phosphoceramide C (C26) [Golgi] SLIME rxn (r_1486)
   inositol phosphomannosylinositol phosphoceramide C (C26) [Golgi] -> 1.35858 inositol phosphomannosylinositol phosphoceramide backbone [Golgi] + 0.284483 C18:0 chain [cytoplasm] + 0.396698 C26:0 chain [cytoplasm]
   Note: NOTES: pseudo-reaction part of the SLIMEr formalism (PR #112); units in mg/gDWh

776. M(IP)2C transport (r_1928)
   inositol phosphomannosylinositol phosphoceramide C (C26) [Golgi] <-> inositol phosphomannosylinositol phosphoceramide C (C26) [endoplasmic reticulum]

777. inositolphosphotransferase (PI (1-16:1, 2-16:1) MIPC-C (C26)) (r_3405), EC 2.-.-.-
   mannosylinositol phosphorylceramide C (C26) [Golgi] + 1-phosphatidyl-1D-myo-inositol (1-16:1, 2-16:1) [Golgi membrane] -> inositol phosphomannosylinositol phosphoceramide C (C26) [Golgi] + diglyceride (1-16:1, 2-16:1) [Golgi membrane]
   Genes: IPT1 [YDR072C]

778. inositolphosphotransferase (PI (1-18:0, 2-16:1) MIPC-C (C26)) (r_3406), EC 2.-.-.-
   mannosylinositol phosphorylceramide C (C26) [Golgi] + 1-phosphatidyl-1D-myo-inositol (1-18:0, 2-16:1) [Golgi membrane] -> inositol phosphomannosylinositol phosphoceramide C (C26) [Golgi] + diglyceride (1-18:0, 2-16:1) [Golgi membrane]
   Genes: IPT1 [YDR072C]

779. inositolphosphotransferase (PI (1-18:1, 2-16:1) MIPC-C (C26)) (r_3407), EC 2.-.-.-
   mannosylinositol phosphorylceramide C (C26) [Golgi] + 1-phosphatidyl-1D-myo-inositol (1-18:1, 2-16:1) [Golgi membrane] -> inositol phosphomannosylinositol phosphoceramide C (C26) [Golgi] + diglyceride (1-18:1, 2-16:1) [Golgi membrane]
   Genes: IPT1 [YDR072C]

780. inositolphosphotransferase (PI (1-16:0, 2-18:1) MIPC-C (C26)) (r_3408), EC 2.-.-.-
   mannosylinositol phosphorylceramide C (C26) [Golgi] + 1-phosphatidyl-1D-myo-inositol (1-16:0, 2-18:1) [Golgi membrane] -> inositol phosphomannosylinositol phosphoceramide C (C26) [Golgi] + diglyceride (1-16:0, 2-18:1) [Golgi membrane]
   Genes: IPT1 [YDR072C]

781. inositolphosphotransferase (PI (1-16:1, 2-18:1) MIPC-C (C26)) (r_3409), EC 2.-.-.-
   mannosylinositol phosphorylceramide C (C26) [Golgi] + 1-phosphatidyl-1D-myo-inositol (1-16:1, 2-18:1) [Golgi membrane] -> inositol phosphomannosylinositol phosphoceramide C (C26) [Golgi] + diglyceride (1-16:1, 2-18:1) [Golgi membrane]
   Genes: IPT1 [YDR072C]

782. inositolphosphotransferase (PI (1-18:0, 2-18:1) MIPC-C (C26)) (r_3410), EC 2.-.-.-
   mannosylinositol phosphorylceramide C (C26) [Golgi] + 1-phosphatidyl-1D-myo-inositol (1-18:0, 2-18:1) [Golgi membrane] -> inositol phosphomannosylinositol phosphoceramide C (C26) [Golgi] + diglyceride (1-18:0, 2-18:1) [Golgi membrane]
   Genes: IPT1 [YDR072C]

783. inositolphosphotransferase (PI (1-18:1, 2-18:1) MIPC-C (C26)) (r_3411), EC 2.-.-.-
   mannosylinositol phosphorylceramide C (C26) [Golgi] + 1-phosphatidyl-1D-myo-inositol (1-18:1, 2-18:1) [Golgi membrane] -> inositol phosphomannosylinositol phosphoceramide C (C26) [Golgi] + diglyceride (1-18:1, 2-18:1) [Golgi membrane]
   Genes: IPT1 [YDR072C]

784. mannosylinositol phosphorylceramide C (C26) [Golgi] SLIME rxn (r_1512)
   mannosylinositol phosphorylceramide C (C26) [Golgi] -> 1.11646 mannosylinositol phosphorylceramide backbone [Golgi] + 0.284483 C18:0 chain [cytoplasm] + 0.396698 C26:0 chain [cytoplasm]
   Note: NOTES: pseudo-reaction part of the SLIMEr formalism (PR #112); units in mg/gDWh

785. MIPC transport (r_1945)
   mannosylinositol phosphorylceramide C (C26) [Golgi] <-> mannosylinositol phosphorylceramide C (C26) [endoplasmic reticulum]

786. MIPC synthase (r_0755), EC 2.-.-.-, 2.4.-.-
   GDP-alpha-D-mannose + inositol-P-ceramide D (C24) -> GDP + mannosylinositol phosphorylceramide D (C24)  (Golgi)
   Genes: CSG2 [YBR036C] and SUR1 [YPL057C]

787. inositolphosphotransferase (PI (1-16:0, 2-16:1) MIPC-D (C24)) (r_3412), EC 2.-.-.-
   mannosylinositol phosphorylceramide D (C24) [Golgi] + 1-phosphatidyl-1D-myo-inositol (1-16:0, 2-16:1) [Golgi membrane] -> inositol phosphomannosylinositol phosphoceramide D (C24) [Golgi] + diglyceride (1-16:0, 2-16:1) [Golgi membrane]
   Genes: IPT1 [YDR072C]

788. inositol phosphomannosylinositol phosphoceramide D (C24) [Golgi] SLIME rxn (r_1487)
   inositol phosphomannosylinositol phosphoceramide D (C24) [Golgi] -> 1.34653 inositol phosphomannosylinositol phosphoceramide backbone [Golgi] + 0.284483 C18:0 chain [cytoplasm] + 0.368644 C24:0 chain [cytoplasm]
   Note: NOTES: pseudo-reaction part of the SLIMEr formalism (PR #112); units in mg/gDWh

789. M(IP)2C transport (r_1924)
   inositol phosphomannosylinositol phosphoceramide D (C24) [Golgi] <-> inositol phosphomannosylinositol phosphoceramide D (C24) [endoplasmic reticulum]

790. inositolphosphotransferase (PI (1-16:1, 2-16:1) MIPC-D (C24)) (r_3413), EC 2.-.-.-
   mannosylinositol phosphorylceramide D (C24) [Golgi] + 1-phosphatidyl-1D-myo-inositol (1-16:1, 2-16:1) [Golgi membrane] -> inositol phosphomannosylinositol phosphoceramide D (C24) [Golgi] + diglyceride (1-16:1, 2-16:1) [Golgi membrane]
   Genes: IPT1 [YDR072C]

791. inositolphosphotransferase (PI (1-18:0, 2-16:1) MIPC-D (C24)) (r_3414), EC 2.-.-.-
   mannosylinositol phosphorylceramide D (C24) [Golgi] + 1-phosphatidyl-1D-myo-inositol (1-18:0, 2-16:1) [Golgi membrane] -> inositol phosphomannosylinositol phosphoceramide D (C24) [Golgi] + diglyceride (1-18:0, 2-16:1) [Golgi membrane]
   Genes: IPT1 [YDR072C]

792. inositolphosphotransferase (PI (1-18:1, 2-16:1) MIPC-D (C24)) (r_3415), EC 2.-.-.-
   mannosylinositol phosphorylceramide D (C24) [Golgi] + 1-phosphatidyl-1D-myo-inositol (1-18:1, 2-16:1) [Golgi membrane] -> inositol phosphomannosylinositol phosphoceramide D (C24) [Golgi] + diglyceride (1-18:1, 2-16:1) [Golgi membrane]
   Genes: IPT1 [YDR072C]

793. inositolphosphotransferase (PI (1-16:0, 2-18:1) MIPC-D (C24)) (r_3416), EC 2.-.-.-
   mannosylinositol phosphorylceramide D (C24) [Golgi] + 1-phosphatidyl-1D-myo-inositol (1-16:0, 2-18:1) [Golgi membrane] -> inositol phosphomannosylinositol phosphoceramide D (C24) [Golgi] + diglyceride (1-16:0, 2-18:1) [Golgi membrane]
   Genes: IPT1 [YDR072C]

794. inositolphosphotransferase (PI (1-16:1, 2-18:1) MIPC-D (C24)) (r_3417), EC 2.-.-.-
   mannosylinositol phosphorylceramide D (C24) [Golgi] + 1-phosphatidyl-1D-myo-inositol (1-16:1, 2-18:1) [Golgi membrane] -> inositol phosphomannosylinositol phosphoceramide D (C24) [Golgi] + diglyceride (1-16:1, 2-18:1) [Golgi membrane]
   Genes: IPT1 [YDR072C]

795. inositolphosphotransferase (PI (1-18:0, 2-18:1) MIPC-D (C24)) (r_3418), EC 2.-.-.-
   mannosylinositol phosphorylceramide D (C24) [Golgi] + 1-phosphatidyl-1D-myo-inositol (1-18:0, 2-18:1) [Golgi membrane] -> inositol phosphomannosylinositol phosphoceramide D (C24) [Golgi] + diglyceride (1-18:0, 2-18:1) [Golgi membrane]
   Genes: IPT1 [YDR072C]

796. inositolphosphotransferase (PI (1-18:1, 2-18:1) MIPC-D (C24)) (r_3419), EC 2.-.-.-
   mannosylinositol phosphorylceramide D (C24) [Golgi] + 1-phosphatidyl-1D-myo-inositol (1-18:1, 2-18:1) [Golgi membrane] -> inositol phosphomannosylinositol phosphoceramide D (C24) [Golgi] + diglyceride (1-18:1, 2-18:1) [Golgi membrane]
   Genes: IPT1 [YDR072C]

797. mannosylinositol phosphorylceramide D (C24) [Golgi] SLIME rxn (r_1517)
   mannosylinositol phosphorylceramide D (C24) [Golgi] -> 1.1044 mannosylinositol phosphorylceramide backbone [Golgi] + 0.284483 C18:0 chain [cytoplasm] + 0.368644 C24:0 chain [cytoplasm]
   Note: NOTES: pseudo-reaction part of the SLIMEr formalism (PR #112); units in mg/gDWh

798. MIPC transport (r_1941)
   mannosylinositol phosphorylceramide D (C24) [Golgi] <-> mannosylinositol phosphorylceramide D (C24) [endoplasmic reticulum]

799. MIPC synthase (r_0756), EC 2.-.-.-, 2.4.-.-
   GDP-alpha-D-mannose + inositol-P-ceramide D (C26) -> GDP + mannosylinositol phosphorylceramide D (C26)  (Golgi)
   Genes: CSG2 [YBR036C] and SUR1 [YPL057C]

800. inositolphosphotransferase (PI (1-16:0, 2-16:1) MIPC-D (C26)) (r_3420), EC 2.-.-.-
   mannosylinositol phosphorylceramide D (C26) [Golgi] + 1-phosphatidyl-1D-myo-inositol (1-16:0, 2-16:1) [Golgi membrane] -> inositol phosphomannosylinositol phosphoceramide D (C26) [Golgi] + diglyceride (1-16:0, 2-16:1) [Golgi membrane]
   Genes: IPT1 [YDR072C]

801. inositol phosphomannosylinositol phosphoceramide D (C26) [Golgi] SLIME rxn (r_1488)
   inositol phosphomannosylinositol phosphoceramide D (C26) [Golgi] -> 1.37458 inositol phosphomannosylinositol phosphoceramide backbone [Golgi] + 0.284483 C18:0 chain [cytoplasm] + 0.396698 C26:0 chain [cytoplasm]
   Note: NOTES: pseudo-reaction part of the SLIMEr formalism (PR #112); units in mg/gDWh

802. M(IP)2C transport (r_1929)
   inositol phosphomannosylinositol phosphoceramide D (C26) [Golgi] <-> inositol phosphomannosylinositol phosphoceramide D (C26) [endoplasmic reticulum]

803. inositolphosphotransferase (PI (1-16:1, 2-16:1) MIPC-D (C26)) (r_3421), EC 2.-.-.-
   mannosylinositol phosphorylceramide D (C26) [Golgi] + 1-phosphatidyl-1D-myo-inositol (1-16:1, 2-16:1) [Golgi membrane] -> inositol phosphomannosylinositol phosphoceramide D (C26) [Golgi] + diglyceride (1-16:1, 2-16:1) [Golgi membrane]
   Genes: IPT1 [YDR072C]

804. inositolphosphotransferase (PI (1-18:0, 2-16:1) MIPC-D (C26)) (r_3422), EC 2.-.-.-
   mannosylinositol phosphorylceramide D (C26) [Golgi] + 1-phosphatidyl-1D-myo-inositol (1-18:0, 2-16:1) [Golgi membrane] -> inositol phosphomannosylinositol phosphoceramide D (C26) [Golgi] + diglyceride (1-18:0, 2-16:1) [Golgi membrane]
   Genes: IPT1 [YDR072C]

805. inositolphosphotransferase (PI (1-18:1, 2-16:1) MIPC-D (C26)) (r_3423), EC 2.-.-.-
   mannosylinositol phosphorylceramide D (C26) [Golgi] + 1-phosphatidyl-1D-myo-inositol (1-18:1, 2-16:1) [Golgi membrane] -> inositol phosphomannosylinositol phosphoceramide D (C26) [Golgi] + diglyceride (1-18:1, 2-16:1) [Golgi membrane]
   Genes: IPT1 [YDR072C]

806. inositolphosphotransferase (PI (1-16:0, 2-18:1) MIPC-D (C26)) (r_3424), EC 2.-.-.-
   mannosylinositol phosphorylceramide D (C26) [Golgi] + 1-phosphatidyl-1D-myo-inositol (1-16:0, 2-18:1) [Golgi membrane] -> inositol phosphomannosylinositol phosphoceramide D (C26) [Golgi] + diglyceride (1-16:0, 2-18:1) [Golgi membrane]
   Genes: IPT1 [YDR072C]

807. inositolphosphotransferase (PI (1-16:1, 2-18:1) MIPC-D (C26)) (r_3425), EC 2.-.-.-
   mannosylinositol phosphorylceramide D (C26) [Golgi] + 1-phosphatidyl-1D-myo-inositol (1-16:1, 2-18:1) [Golgi membrane] -> inositol phosphomannosylinositol phosphoceramide D (C26) [Golgi] + diglyceride (1-16:1, 2-18:1) [Golgi membrane]
   Genes: IPT1 [YDR072C]

808. inositolphosphotransferase (PI (1-18:0, 2-18:1) MIPC-D (C26)) (r_3426), EC 2.-.-.-
   mannosylinositol phosphorylceramide D (C26) [Golgi] + 1-phosphatidyl-1D-myo-inositol (1-18:0, 2-18:1) [Golgi membrane] -> inositol phosphomannosylinositol phosphoceramide D (C26) [Golgi] + diglyceride (1-18:0, 2-18:1) [Golgi membrane]
   Genes: IPT1 [YDR072C]

809. inositolphosphotransferase (PI (1-18:1, 2-18:1) MIPC-D (C26)) (r_3427), EC 2.-.-.-
   mannosylinositol phosphorylceramide D (C26) [Golgi] + 1-phosphatidyl-1D-myo-inositol (1-18:1, 2-18:1) [Golgi membrane] -> inositol phosphomannosylinositol phosphoceramide D (C26) [Golgi] + diglyceride (1-18:1, 2-18:1) [Golgi membrane]
   Genes: IPT1 [YDR072C]

810. mannosylinositol phosphorylceramide D (C26) [Golgi] SLIME rxn (r_1518)
   mannosylinositol phosphorylceramide D (C26) [Golgi] -> 1.13246 mannosylinositol phosphorylceramide backbone [Golgi] + 0.284483 C18:0 chain [cytoplasm] + 0.396698 C26:0 chain [cytoplasm]
   Note: NOTES: pseudo-reaction part of the SLIMEr formalism (PR #112); units in mg/gDWh

811. MIPC transport (r_1946)
   mannosylinositol phosphorylceramide D (C26) [Golgi] <-> mannosylinositol phosphorylceramide D (C26) [endoplasmic reticulum]

812. GDP-alpha-D-mannose transport (r_1803)
   GDP-alpha-D-mannose [cytoplasm] <-> GDP-alpha-D-mannose [Golgi]
   Genes: Saccharomyces_uvarum@Seq_925 or VRG4 [YGL225W] or yHAB132_Kazachstania_martiniae@Seq_2037 or yHAB132_Kazachstania_martiniae@Seq_4431
   MetaNetX MNXR131177

813. 5'-nucleotidase (GMP) (r_1619)
   GMP + H2O -> guanosine + phosphate  (cytoplasm)
   Genes: PHM8 [YER037W] or Alloascoidea_hylecoeti@Seq_335 or Aspergillus_nidulans@Seq_5734 or Candida_sojae@Seq_2577 or Candida_sojae@Seq_3351 or Candida_tropicalis@Seq_1528 or Candida_tropicalis@Seq_4072 or Cyberlindnera_jadinii@Seq_1872 or Fusarium_graminearum@Seq_4952 or Kuraishia_capsulata@Seq_1117 or Saitoella_complicata@Seq_580 or yHMPu5000034748_Lipomyces_oligophaga@Seq_4095 or yHMPu5000034904_Ogataea_nonfermentans@Seq_2519 or yHMPu5000034932_Kuraishia_ogatae@Seq_5368 or yHMPu5000034952_Citeromyces_siamensis@Seq_1655 or yHMPu5000035688_Cyberlindnera_xylosilytica@Seq_4565
   MetaNetX MNXR100381

814. guanosine kinase (r_1821)
   ATP + guanosine -> ADP + GMP + H+  (cytoplasm)
   MetaNetX MNXR100432

815. RNA pseudoreaction (r_4049)
   0.0445348 AMP + 0.0432762 CMP + 0.0445348 GMP + 0.0579921 UMP -> RNA  (cytoplasm)

816. GMP transport via proton symport (r_4451)
   H+ [extracellular] + GMP [extracellular] <-> GMP [cytoplasm] + H+ [cytoplasm]
   MetaNetX MNXR100385
   Note: NOTES: added after the Biolog update (PR #149); seed:rxn05471;GMP_P Source

817. guanosine transport (r_1822)
   guanosine [cytoplasm] -> guanosine [mitochondrion]
   MetaNetX MNXR100433

818. spontaneous cis-aconitate(3-) to trans-aconitate (r_1008)
   cis-aconitate <-> trans-aconitate  (mitochondrion)
   KEGG R02244; MetaNetX MNXR95382

819. spontaneous cis-aconitate(3-) to trans-aconitate (r_1009)
   cis-aconitate <-> trans-aconitate  (cytoplasm)
   KEGG R02244; MetaNetX MNXR95382

820. thioredoxin (r_1037), EC 1.11.1.15
   hydrogen peroxide + TRX1 -> 2 H2O + TRX1 disulphide  (nucleus)
   Genes: TRX2 [YGR209C] and DOT5 [YIL010W]

821. spontaneous kynurenic acid to quinaldic acid (r_2113)
   kynurenic acid -> quinaldic acid  (cytoplasm)

822. spontaneous 2-amino-3-carboxymuconate-6-semialdehyde to quinolinate (r_2114)
   2-amino-3-carboxymuconate-6-semialdehyde -> H2O + quinolinate  (cytoplasm)
   MetaNetX MNXR103396

823. quinolinate transport (r_2036)
   quinolinate [cytoplasm] <-> quinolinate [mitochondrion]
   MetaNetX MNXR103401

824. 3-hydroxyacyl-thioester dehydratase (trans-but-2-enoyl-ACP) (r_2148), EC 4.2.1.-
   3-hydroxybutanoyl-ACP <-> H2O + trans-but-2-enoyl-ACP  (mitochondrion)
   Genes: HTD2 [YHR067W]

825. 3-hydroxyacyl-thioester dehydratase (trans-hex-2-enoyl-ACP) (r_2149), EC 4.2.1.-
   3-hydroxyhexanoyl-ACP <-> H2O + trans-hex-2-enoyl-ACP  (mitochondrion)
   Genes: HTD2 [YHR067W]

826. 3-hydroxyacyl-thioester dehydratase (trans-oct-2-enoyl-ACP) (r_2150), EC 4.2.1.-
   3-hydroxyoctanoyl-ACP <-> H2O + trans-oct-2-enoyl-ACP  (mitochondrion)
   Genes: HTD2 [YHR067W]

827. fatty-acid--CoA ligase (behenate), ER membrane (r_2213)
   CoA + ATP + behenate <-> docosanoyl-CoA + AMP + diphosphate  (endoplasmic reticulum membrane)
   Genes: FAT1 [YBR041W]

828. docosanoyl-CoA transport, cytoplasm-ER membrane (r_3522)
   docosanoyl-CoA [cytoplasm] <-> docosanoyl-CoA [endoplasmic reticulum membrane]

829. fatty-acid--CoA ligase (behenate), lipid particle (r_2216)
   CoA + ATP + behenate <-> diphosphate + AMP + docosanoyl-CoA  (lipid particle)
   Genes: FAT1 [YBR041W]

830. docosanoyl-CoA transport, lipid particle-cytoplasm (r_3598)
   docosanoyl-CoA [lipid particle] <-> docosanoyl-CoA [cytoplasm]

831. docosanoyl-CoA transport, cell envelope-cytoplasm (r_3613)
   docosanoyl-CoA [cell envelope] <-> docosanoyl-CoA [cytoplasm]

832. 2-enoyl-CoA hydratase (3-hydroxydecanoyl-CoA) (r_2248), EC 1.1.1.n12, 4.2.1.119
   H2O + trans-dec-2-enoyl-CoA -> (R)-3-hydroxydecanoyl-CoA  (peroxisome)
   Genes: FOX2 [YKR009C] or yHMPu5000034631_Martiniozyma_abiesophila@Seq_12307
   MetaNetX MNXR97889

833. 3-hydroxyacyl-CoA dehydrogenase (3-oxodecanoyl-CoA) (r_2266), EC 1.1.1.n12, 4.2.1.119
   (R)-3-hydroxydecanoyl-CoA + NAD -> 3-oxodecanoyl-CoA + H+ + NADH  (peroxisome)
   Genes: FOX2 [YKR009C] or yHMPu5000034631_Martiniozyma_abiesophila@Seq_12307
   MetaNetX MNXR100545

834. 2-enoyl-CoA hydratase (3-hydroxydodecanoyl-CoA) (r_2249), EC 1.1.1.n12, 4.2.1.119
   H2O + trans-dodec-2-enoyl-CoA -> (R)-3-hydroxylauroyl-CoA  (peroxisome)
   Genes: FOX2 [YKR009C] or yHMPu5000034631_Martiniozyma_abiesophila@Seq_12307
   MetaNetX MNXR97890

835. 3-hydroxyacyl-CoA dehydrogenase (3-oxododecanoyl-CoA) (r_2267), EC 1.1.1.n12, 4.2.1.119
   (R)-3-hydroxylauroyl-CoA + NAD -> 3-oxolauroyl-CoA + H+ + NADH  (peroxisome)
   Genes: FOX2 [YKR009C] or yHMPu5000034631_Martiniozyma_abiesophila@Seq_12307
   MetaNetX MNXR100546

836. 2-enoyl-CoA hydratase (3-hydroxytetradecanoyl-CoA) (r_2250), EC 1.1.1.n12, 4.2.1.119
   H2O + trans-tetradec-2-enoyl-CoA -> (S)-3-hydroxytetradecanoyl-CoA  (peroxisome)
   Genes: FOX2 [YKR009C] or yHMPu5000034631_Martiniozyma_abiesophila@Seq_12307
   MetaNetX MNXR97891

837. 3-hydroxyacyl-CoA dehydrogenase (3-oxotetradecanoyl-CoA) (r_0057), EC 1.1.1.n12, 4.2.1.119
   (S)-3-hydroxytetradecanoyl-CoA + NAD -> 3-oxotetradecanoyl-CoA + H+ + NADH  (peroxisome)
   Genes: FOX2 [YKR009C] or yHMPu5000034631_Martiniozyma_abiesophila@Seq_12307
   KEGG R04739; MetaNetX MNXR100547

838. 2-enoyl-CoA hydratase (3-hydroxyhexadecanoyl-CoA) (r_2251), EC 1.1.1.n12, 4.2.1.119
   H2O + hexadec-2-enoyl-CoA -> (S)-3-hydroxypalmitoyl-CoA  (peroxisome)
   Genes: FOX2 [YKR009C] or yHMPu5000034631_Martiniozyma_abiesophila@Seq_12307
   MetaNetX MNXR97892

839. 3-hydroxyacyl-CoA dehydrogenase (3-oxohexadecanoyl-CoA) (r_2268), EC 1.1.1.n12, 4.2.1.119
   (S)-3-hydroxypalmitoyl-CoA + NAD -> 3-oxopalmitoyl-CoA + H+ + NADH  (peroxisome)
   Genes: FOX2 [YKR009C] or yHMPu5000034631_Martiniozyma_abiesophila@Seq_12307
   MetaNetX MNXR100548

840. 2-enoyl-CoA hydratase (3-hydroxyoctadecanoyl-CoA) (r_2252), EC 1.1.1.n12, 4.2.1.119
   H2O + trans-octadec-2-enoyl-CoA -> 3-hydroxyoctadecanoyl-CoA  (peroxisome)
   Genes: FOX2 [YKR009C] or yHMPu5000034631_Martiniozyma_abiesophila@Seq_12307
   MetaNetX MNXR103466

841. 3-hydroxyacyl-CoA dehydrogenase (3-oxooctadecanoyl-CoA) (r_2269), EC 1.1.1.n12, 4.2.1.119
   3-hydroxyoctadecanoyl-CoA + NAD -> 3-oxooctadecanoyl-CoA + H+ + NADH  (peroxisome)
   Genes: FOX2 [YKR009C] or yHMPu5000034631_Martiniozyma_abiesophila@Seq_12307
   MetaNetX MNXR126787

842. 2-enoyl-CoA hydratase (3-hydroxyhexacosanoyl-CoA) (r_2253), EC 1.1.1.n12, 4.2.1.119
   H2O + trans-hexacos-2-enoyl-CoA -> (S)-3-hydroxyhexacosanoyl-CoA  (peroxisome)
   Genes: FOX2 [YKR009C] or yHMPu5000034631_Martiniozyma_abiesophila@Seq_12307

843. 3-hydroxyacyl-CoA dehydrogenase (3-oxohexacosanoyl-CoA) (r_2270), EC 1.1.1.n12, 4.2.1.119
   (S)-3-hydroxyhexacosanoyl-CoA + NAD -> 3-oxohexacosanoyl-CoA + H+ + NADH  (peroxisome)
   Genes: FOX2 [YKR009C] or yHMPu5000034631_Martiniozyma_abiesophila@Seq_12307

844. 2-enoyl-CoA hydratase (3-hydroxybutanoyl-CoA) (r_2254), EC 1.1.1.n12, 4.2.1.119
   H2O + but-2-enoyl-CoA -> (R)-3-hydroxybutanoyl-CoA  (peroxisome)
   Genes: FOX2 [YKR009C] or yHMPu5000034631_Martiniozyma_abiesophila@Seq_12307

845. 3-hydroxyacyl-CoA dehydrogenase (3-oxobutanoyl-CoA) (r_2271), EC 1.1.1.n12, 4.2.1.119
   NAD + (R)-3-hydroxybutanoyl-CoA -> H+ + NADH + acetoacetyl-CoA  (peroxisome)
   Genes: FOX2 [YKR009C] or yHMPu5000034631_Martiniozyma_abiesophila@Seq_12307

846. 2-enoyl-CoA hydratase (3-hydroxyhexanoyl-CoA) (r_2255), EC 1.1.1.n12, 4.2.1.119
   H2O + trans-hex-2-enoyl-CoA -> (R)-3-hydroxyhexanoyl-CoA  (peroxisome)
   Genes: FOX2 [YKR009C] or yHMPu5000034631_Martiniozyma_abiesophila@Seq_12307

847. 3-hydroxyacyl-CoA dehydrogenase (3-oxohexanoyl-CoA) (r_2272), EC 1.1.1.n12, 4.2.1.119
   NAD + (R)-3-hydroxyhexanoyl-CoA -> H+ + NADH + 3-oxohexanoyl-CoA  (peroxisome)
   Genes: FOX2 [YKR009C] or yHMPu5000034631_Martiniozyma_abiesophila@Seq_12307

848. 2-enoyl-CoA hydratase (3-hydroxyoctanoyl-CoA) (r_2256), EC 1.1.1.n12, 4.2.1.119
   H2O + trans-oct-2-enoyl-CoA -> (R)-3-hydroxyoctanoyl-CoA  (peroxisome)
   Genes: FOX2 [YKR009C] or yHMPu5000034631_Martiniozyma_abiesophila@Seq_12307

849. 3-hydroxyacyl-CoA dehydrogenase (3-oxooctanoyl-CoA) (r_2273), EC 1.1.1.n12, 4.2.1.119
   NAD + (R)-3-hydroxyoctanoyl-CoA -> H+ + NADH + 3-oxooctanoyl-CoA  (peroxisome)
   Genes: FOX2 [YKR009C] or yHMPu5000034631_Martiniozyma_abiesophila@Seq_12307

850. 2-enoyl-CoA hydratase (3-hydroxyicosanoyl-CoA) (r_2257), EC 1.1.1.n12, 4.2.1.119
   H2O + trans-icos-2-enoyl-CoA -> (R)-3-hydroxyicosanoyl-CoA  (peroxisome)
   Genes: FOX2 [YKR009C] or yHMPu5000034631_Martiniozyma_abiesophila@Seq_12307

851. 3-hydroxyacyl-CoA dehydrogenase (3-oxoicosanoyl-CoA) (r_2274), EC 1.1.1.n12, 4.2.1.119
   NAD + (R)-3-hydroxyicosanoyl-CoA -> H+ + NADH + 3-oxoicosanoyl-CoA  (peroxisome)
   Genes: FOX2 [YKR009C] or yHMPu5000034631_Martiniozyma_abiesophila@Seq_12307

852. 2-enoyl-CoA hydratase (3-hydroxydocosanoyl-CoA) (r_2258), EC 1.1.1.n12, 4.2.1.119
   H2O + trans-docos-2-enoyl-CoA -> (R)-3-hydroxydocosanoyl-CoA  (peroxisome)
   Genes: FOX2 [YKR009C] or yHMPu5000034631_Martiniozyma_abiesophila@Seq_12307

853. 3-hydroxyacyl-CoA dehydrogenase (3-oxodocosanoyl-CoA) (r_2275), EC 1.1.1.n12, 4.2.1.119
   NAD + (R)-3-hydroxydocosanoyl-CoA -> H+ + NADH + 3-oxodocosanoyl-CoA  (peroxisome)
   Genes: FOX2 [YKR009C] or yHMPu5000034631_Martiniozyma_abiesophila@Seq_12307

854. 2-enoyl-CoA hydratase (3-hydroxytetracosanoyl-CoA) (r_2259), EC 1.1.1.n12, 4.2.1.119
   H2O + trans-tetracos-2-enoyl-CoA -> (R)-3-hydroxytetracosanoyl-CoA  (peroxisome)
   Genes: FOX2 [YKR009C] or yHMPu5000034631_Martiniozyma_abiesophila@Seq_12307

855. 3-hydroxyacyl-CoA dehydrogenase (3-oxotetracosanoyl-CoA) (r_2276), EC 1.1.1.n12, 4.2.1.119
   NAD + (R)-3-hydroxytetracosanoyl-CoA -> H+ + NADH + 3-oxotetracosanoyl-CoA  (peroxisome)
   Genes: FOX2 [YKR009C] or yHMPu5000034631_Martiniozyma_abiesophila@Seq_12307

856. 2-enoyl-CoA hydratase (3-hydroxy-cis-hexadec-9-enoyl-CoA) (r_2260), EC 1.1.1.n12, 4.2.1.119
   H2O + trans-2,cis-9-hexadecadienoyl-CoA -> (R)-3-hydroxy-cis-hexadec-9-enoyl-CoA  (peroxisome)
   Genes: FOX2 [YKR009C] or yHMPu5000034631_Martiniozyma_abiesophila@Seq_12307

857. 3-hydroxyacyl-CoA dehydrogenase (3-oxo-cis-hexadec-9-enoyl-CoA) (r_2277), EC 1.1.1.n12, 4.2.1.119
   NAD + (R)-3-hydroxy-cis-hexadec-9-enoyl-CoA -> H+ + NADH + 3-oxo-cis-hexadec-9-enoyl-CoA  (peroxisome)
   Genes: FOX2 [YKR009C] or yHMPu5000034631_Martiniozyma_abiesophila@Seq_12307

858. 2-enoyl-CoA hydratase (3-hydroxy-cis-tetradec-7-enoyl-CoA) (r_2261), EC 1.1.1.n12, 4.2.1.119
   H2O + trans-2,cis-7-tetradecadienoyl-CoA -> (R)-3-hydroxy-cis-tetradec-7-enoyl-CoA  (peroxisome)
   Genes: FOX2 [YKR009C] or yHMPu5000034631_Martiniozyma_abiesophila@Seq_12307

859. 3-hydroxyacyl-CoA dehydrogenase (3-oxo-cis-tetradec-7-enoyl-CoA) (r_2278), EC 1.1.1.n12, 4.2.1.119
   NAD + (R)-3-hydroxy-cis-tetradec-7-enoyl-CoA -> H+ + NADH + 3-oxo-cis-tetradec-7-enoyl-CoA  (peroxisome)
   Genes: FOX2 [YKR009C] or yHMPu5000034631_Martiniozyma_abiesophila@Seq_12307

860. 2-enoyl-CoA hydratase (3-hydroxy-cis-dodec-5-enoyl-CoA) (r_2262), EC 1.1.1.n12, 4.2.1.119
   H2O + trans-2,cis-5-dodecadienoyl-CoA -> (R)-3-hydroxy-cis-dodec-5-enoyl-CoA  (peroxisome)
   Genes: FOX2 [YKR009C] or yHMPu5000034631_Martiniozyma_abiesophila@Seq_12307

861. 3-hydroxyacyl-CoA dehydrogenase (3-oxo-cis-dodec-5-enoyl-CoA) (r_2279), EC 1.1.1.n12, 4.2.1.119
   NAD + (R)-3-hydroxy-cis-dodec-5-enoyl-CoA -> H+ + NADH + 3-oxo-cis-dodec-5-enoyl-CoA  (peroxisome)
   Genes: FOX2 [YKR009C] or yHMPu5000034631_Martiniozyma_abiesophila@Seq_12307

862. 2-enoyl-CoA hydratase (3-hydroxy-cis-octadec-9-enoyl-CoA) (r_2263), EC 1.1.1.n12, 4.2.1.119
   H2O + trans-2,cis-9-octadecadienoyl-CoA -> (R)-3-hydroxy-cis-octadec-9-enoyl-CoA  (peroxisome)
   Genes: FOX2 [YKR009C] or yHMPu5000034631_Martiniozyma_abiesophila@Seq_12307

863. 3-hydroxyacyl-CoA dehydrogenase (3-oxo-cis-octadec-9-enoyl-CoA) (r_2280), EC 1.1.1.n12, 4.2.1.119
   NAD + (R)-3-hydroxy-cis-octadec-9-enoyl-CoA -> H+ + NADH + 3-oxo-cis-octadec-9-enoyl-CoA  (peroxisome)
   Genes: FOX2 [YKR009C] or yHMPu5000034631_Martiniozyma_abiesophila@Seq_12307

864. 2-enoyl-CoA hydratase (3-hydroxy-cis-hexadec-7-enoyl-CoA) (r_2264), EC 1.1.1.n12, 4.2.1.119
   H2O + trans-2,cis-7-hexadecadienoyl-CoA -> (R)-3-hydroxy-cis-hexadec-7-enoyl-CoA  (peroxisome)
   Genes: FOX2 [YKR009C] or yHMPu5000034631_Martiniozyma_abiesophila@Seq_12307

865. 3-hydroxyacyl-CoA dehydrogenase (3-oxo-cis-hexadec-7-enoyl-CoA) (r_2281), EC 1.1.1.n12, 4.2.1.119
   NAD + (R)-3-hydroxy-cis-hexadec-7-enoyl-CoA -> H+ + NADH + 3-oxo-cis-hexadec-7-enoyl-CoA  (peroxisome)
   Genes: FOX2 [YKR009C] or yHMPu5000034631_Martiniozyma_abiesophila@Seq_12307

866. 2-enoyl-CoA hydratase (3-hydroxy-cis-tetradec-5-enoyl-CoA) (r_2265), EC 1.1.1.n12, 4.2.1.119
   H2O + trans-2,cis-5-tetradecadienoyl-CoA -> (R)-3-hydroxy-cis-tetradec-5-enoyl-CoA  (peroxisome)
   Genes: FOX2 [YKR009C] or yHMPu5000034631_Martiniozyma_abiesophila@Seq_12307

867. 3-hydroxyacyl-CoA dehydrogenase (3-oxo-cis-tetradec-5-enoyl-CoA) (r_2282), EC 1.1.1.n12, 4.2.1.119
   NAD + (R)-3-hydroxy-cis-tetradec-5-enoyl-CoA -> H+ + NADH + 3-oxo-cis-tetradec-5-enoyl-CoA  (peroxisome)
   Genes: FOX2 [YKR009C] or yHMPu5000034631_Martiniozyma_abiesophila@Seq_12307

868. delta(3,5)-delta(2,4)-dienoyl-CoA isomerase (trans-3,cis-5-dodecadienoyl-CoA) (r_2301), EC 5.3.3.-
   trans-3,cis-5-dodecadienoyl-CoA -> trans-2,trans-4-dodecadienoyl-CoA  (peroxisome)
   Genes: ECI1 [YLR284C]

869. delta(3,5)-delta(2,4)-dienoyl-CoA isomerase (trans-3,cis-5-tetradecadienoyl-CoA) (r_2302), EC 5.3.3.-
   trans-3,cis-5-tetradecadienoyl-CoA -> trans-2,trans-4-tetradecadienoyl-CoA  (peroxisome)
   Genes: ECI1 [YLR284C]

870. PI 3,5-P2 phosphatase (1-16:0, 2-16:1), vacuolar membrane (r_3216), EC 3.1.3.-
   H2O + 1-phosphatidyl-1D-myo-inositol 3,5-bisphosphate (1-16:0, 2-16:1) -> phosphate + 1-phosphatidyl-1D-myo-inositol 3-phosphate (1-16:0, 2-16:1)  (vacuolar membrane)
   Genes: (VAC14 [YLR386W] and FIG4 [YNL325C]) or (VAC14 [YLR386W] and yHAB132_Kazachstania_martiniae@Seq_3755) or (VAC14 [YLR386W] and yHAB155_Kazachstania_spencerorum@Seq_639)

871. 1-phosphatidyl-1D-myo-inositol 3-phosphate (1-16:0, 2-16:1) transport, vacuolar membrane-ER membrane (r_3861)
   1-phosphatidyl-1D-myo-inositol 3-phosphate (1-16:0, 2-16:1) [vacuolar membrane] <-> 1-phosphatidyl-1D-myo-inositol 3-phosphate (1-16:0, 2-16:1) [endoplasmic reticulum membrane]

872. 1-phosphatidyl-1D-myo-inositol 3-phosphate (1-16:0, 2-16:1) transport, vacuolar membrane-Golgi membrane (r_3941)
   1-phosphatidyl-1D-myo-inositol 3-phosphate (1-16:0, 2-16:1) [vacuolar membrane] <-> 1-phosphatidyl-1D-myo-inositol 3-phosphate (1-16:0, 2-16:1) [Golgi membrane]

873. PI 3,5-P2 phosphatase (1-16:1, 2-16:1), vacuolar membrane (r_3217), EC 3.1.3.-
   H2O + 1-phosphatidyl-1D-myo-inositol 3,5-bisphosphate (1-16:1, 2-16:1) -> phosphate + 1-phosphatidyl-1D-myo-inositol 3-phosphate (1-16:1, 2-16:1)  (vacuolar membrane)
   Genes: (VAC14 [YLR386W] and FIG4 [YNL325C]) or (VAC14 [YLR386W] and yHAB132_Kazachstania_martiniae@Seq_3755) or (VAC14 [YLR386W] and yHAB155_Kazachstania_spencerorum@Seq_639)

874. 1-phosphatidyl-1D-myo-inositol 3-phosphate (1-16:1, 2-16:1) transport, vacuolar membrane-ER membrane (r_3862)
   1-phosphatidyl-1D-myo-inositol 3-phosphate (1-16:1, 2-16:1) [vacuolar membrane] <-> 1-phosphatidyl-1D-myo-inositol 3-phosphate (1-16:1, 2-16:1) [endoplasmic reticulum membrane]

875. 1-phosphatidyl-1D-myo-inositol 3-phosphate (1-16:1, 2-16:1) transport, vacuolar membrane-Golgi membrane (r_3942)
   1-phosphatidyl-1D-myo-inositol 3-phosphate (1-16:1, 2-16:1) [vacuolar membrane] <-> 1-phosphatidyl-1D-myo-inositol 3-phosphate (1-16:1, 2-16:1) [Golgi membrane]

876. PI 3,5-P2 phosphatase (1-18:0, 2-16:1), vacuolar membrane (r_3218), EC 3.1.3.-
   H2O + 1-phosphatidyl-1D-myo-inositol 3,5-bisphosphate (1-18:0, 2-16:1) -> phosphate + 1-phosphatidyl-1D-myo-inositol 3-phosphate (1-18:0, 2-16:1)  (vacuolar membrane)
   Genes: (VAC14 [YLR386W] and FIG4 [YNL325C]) or (VAC14 [YLR386W] and yHAB132_Kazachstania_martiniae@Seq_3755) or (VAC14 [YLR386W] and yHAB155_Kazachstania_spencerorum@Seq_639)

877. 1-phosphatidyl-1D-myo-inositol 3-phosphate (1-18:0, 2-16:1) transport, vacuolar membrane-ER membrane (r_3863)
   1-phosphatidyl-1D-myo-inositol 3-phosphate (1-18:0, 2-16:1) [vacuolar membrane] <-> 1-phosphatidyl-1D-myo-inositol 3-phosphate (1-18:0, 2-16:1) [endoplasmic reticulum membrane]

878. 1-phosphatidyl-1D-myo-inositol 3-phosphate (1-18:0, 2-16:1) transport, vacuolar membrane-Golgi membrane (r_3943)
   1-phosphatidyl-1D-myo-inositol 3-phosphate (1-18:0, 2-16:1) [vacuolar membrane] <-> 1-phosphatidyl-1D-myo-inositol 3-phosphate (1-18:0, 2-16:1) [Golgi membrane]

879. PI 3,5-P2 phosphatase (1-18:1, 2-16:1), vacuolar membrane (r_3219), EC 3.1.3.-
   H2O + 1-phosphatidyl-1D-myo-inositol 3,5-bisphosphate (1-18:1, 2-16:1) -> phosphate + 1-phosphatidyl-1D-myo-inositol 3-phosphate (1-18:1, 2-16:1)  (vacuolar membrane)
   Genes: (VAC14 [YLR386W] and FIG4 [YNL325C]) or (VAC14 [YLR386W] and yHAB132_Kazachstania_martiniae@Seq_3755) or (VAC14 [YLR386W] and yHAB155_Kazachstania_spencerorum@Seq_639)